MapMan bin: Cell division > meiotic recombination > meiotic crossover > class I interference-sensitive crossover pathway > MutS-gamma Holliday junction stabilizing heterodimer > component MSH4
Species: Physcomitrium patens
Database: MapMan bin assignment (MapMan store resource 542)
Identifier: 13.3.5.1.3.1
Parent bin: Cell division > meiotic recombination > meiotic crossover > class I interference-sensitive crossover pathway > MutS-gamma Holliday junction stabilizing heterodimer

Genes assigned to this bin (1):
- pp3c2_940v3.1
